Vesicle trafficking > Golgi-ER retrograde trafficking > vesicle tethering
Calamus simplicifolius, MapMan bin assignment (PLAZA 5.0)

Identifier: 22.2.3
Parent bin: Vesicle trafficking > Golgi-ER retrograde trafficking
Child terms with annotated genes: Vesicle trafficking > Golgi-ER retrograde trafficking > vesicle tethering > COG tethering complex (41); Vesicle trafficking > Golgi-ER retrograde trafficking > vesicle tethering > DSL1 tethering complex (4)

Vesicle trafficking > Golgi-ER retrograde trafficking > vesicle tethering > COG tethering complex (41):
CALSI_Maker00002203, CALSI_Maker00003290, CALSI_Maker00003339, CALSI_Maker00004382, CALSI_Maker00009398, CALSI_Maker00009800, CALSI_Maker00009846, CALSI_Maker00012187, CALSI_Maker00012200, CALSI_Maker00012314, CALSI_Maker00013024, CALSI_Maker00015999, CALSI_Maker00018368, CALSI_Maker00018626, CALSI_Maker00018726, CALSI_Maker00022389, CALSI_Maker00022802, CALSI_Maker00022982, CALSI_Maker00023499, CALSI_Maker00023964, CALSI_Maker00024020, CALSI_Maker00028850, CALSI_Maker00029842, CALSI_Maker00030152, CALSI_Maker00030162,
CALSI_Maker00030189, CALSI_Maker00030522, CALSI_Maker00031380, CALSI_Maker00034035, CALSI_Maker00035114, CALSI_Maker00036381, CALSI_Maker00036731, CALSI_Maker00036775, CALSI_Maker00039576, CALSI_Maker00041565, CALSI_Maker00041573, CALSI_Maker00044251, CALSI_Maker00046239, CALSI_Maker00046664, CALSI_Maker00049030, CALSI_Maker00049929

Vesicle trafficking > Golgi-ER retrograde trafficking > vesicle tethering > DSL1 tethering complex (4):
CALSI_Maker00005256, CALSI_Maker00039333, CALSI_Maker00019492, CALSI_Maker00037764
